(S)-3-hydroxy-3-methylglutaryl-CoA degradation in Fluoribacter dumoffii

Class: Metabolic intermediate metabolism. Proteins placed by automatic annotation (unreviewed entries).

Sub-pathway: acetoacetate from (S)-3-hydroxy-3-methylglutaryl-CoA
Step 1 of 1: hydroxymethylglutaryl-CoA lyase (EC 4.1.3.4). Genes: yngG (NCTC11370_01104, A0A377G8E6)
  (3S)-3-hydroxy-3-methylglutaryl-CoA = acetoacetate + acetyl-CoA [RHEA:24404]
